Organism: Saccharothrix ecbatanensis. Proteins placed by automatic annotation (unreviewed entries).

Member: tRNA (guanine(46)-N(7))-methyltransferase (EC 2.1.1.33). Genes: trmB (F4560_006474, A0A7W9HR79)
  guanosine(46) in tRNA + S-adenosyl-L-methionine = N(7)-methylguanosine(46) in tRNA + S-adenosyl-L-homocysteine [RHEA:42708]

Pathway: N(7)-methylguanine-tRNA biosynthesis (trna modification) in Saccharothrix ecbatanensis.
